Organism: Pseudoalteromonas amylolytica. Proteins placed by automatic annotation (unreviewed entries).

Sub-pathway: protein N(6)-(lipoyl)lysine from octanoyl-[acyl-carrier-protein]
Step 1 of 2: lipoyl(octanoyl) transferase (EC 2.3.1.181). Genes: lipB (BET10_20875, A0A1S1MQY2)
  octanoyl-[ACP] + L-lysyl-[protein] = N(6)-octanoyl-L-lysyl-[protein] + holo-[ACP] + H(+) [RHEA:17665]
Step 2 of 2: lipoyl synthase (EC 2.8.1.8). Genes: lipA (BET10_20880, A0A1S1ML23)
  [[Fe-S] cluster scaffold protein carrying a second [4Fe-4S](2+) cluster] + N(6)-octanoyl-L-lysyl-[protein] + 2 oxidized [2Fe-2S]-[ferredoxin] + 2 S-adenosyl-L-methionine + 4 H(+) = [[Fe-S] cluster scaffold protein] + N(6)-[(R)-dihydrolipoyl]-L-lysyl-[protein] + 4 Fe(3+) + 2 hydrogen sulfide + 2 5'-deoxyadenosine + 2 L-methionine + 2 reduced [2Fe-2S]-[ferredoxin] [RHEA:16585]

Pathway: protein lipoylation via endogenous pathway (protein modification) in Pseudoalteromonas amylolytica.
